MapMan bin: Protein biosynthesis > organelle machinery > mitochondrial ribosome > large ribosomal subunit proteome > component mtRPL2-N-terminal
Species: Triticum dicoccoides
Database: MapMan bin assignment (PLAZA 5.0)
Identifier: 17.7.1.1.2
Parent bin: Protein biosynthesis > organelle machinery > mitochondrial ribosome > large ribosomal subunit proteome

Genes assigned to this bin (3):
- LOC119272084 (60S ribosomal protein L2, mitochondrial-like)
- LOC119349471 (60S ribosomal protein L2, mitochondrial-like)
- LOC119330229 (60S ribosomal protein L2, mitochondrial-like)
